# Cytoskeleton in muscle cells - Rhinichthys klamathensis goyatoka (western speckled dace)
KEGG pathway rkg04820
Organism: Rhinichthys klamathensis goyatoka (western speckled dace) (Eukaryotes > Animals > Fishes > Cypriniformes)
The steps and any description are KEGG's general ones. This genome's genes are matched to them by orthology.
Class: Cellular Processes > Cell motility

Genes
ampd1 (130091700): AMP deaminase 1 [K01490; EC 3.5.4.6]
ampd2b (130094600): AMP deaminase 2 isoform X1 [K01490; EC 3.5.4.6]
ampd3b (130094740): AMP deaminase 3b isoform X1 [K01490; EC 3.5.4.6]
130094742: AMP deaminase [K01490; EC 3.5.4.6]
ampd3a (130100333): AMP deaminase 3 isoform X1 [K01490; EC 3.5.4.6]
atp1a3b (130076669): sodium/potassium-transporting ATPase subunit alpha [K01539; EC 7.2.2.13]
130090970: sodium/potassium-transporting ATPase subunit alpha [K01539; EC 7.2.2.13]
130090971: sodium/potassium-transporting ATPase subunit alpha [K01539; EC 7.2.2.13]
130090972: sodium/potassium-transporting ATPase subunit alpha [K01539; EC 7.2.2.13]
atp1a2a (130091904): sodium/potassium-transporting ATPase subunit alpha [K01539; EC 7.2.2.13]
atp1a3a (130102312): sodium/potassium-transporting ATPase subunit alpha [K01539; EC 7.2.2.13]
atp1a1b (130104598): sodium/potassium-transporting ATPase subunit alpha [K01539; EC 7.2.2.13]
atp1b2b (130072048): sodium\/potassium-transporting ATPase subunit beta-2b isoform X1 [K01540]
atp1b2a (130072344): sodium\/potassium-transporting ATPase subunit beta-2a [K01540]
atp1b1a (130081328): sodium\/potassium-transporting ATPase subunit beta-1a [K01540]
atp1b3a (130089609): sodium\/potassium-transporting ATPase subunit beta-3a [K01540]
atp1b4 (130090903): protein ATP1B4 isoform X1 [K01540]
atp1b3b (130095977): sodium\/potassium-transporting ATPase subunit beta-3b [K01540]
atp1b1b (130097623): sodium\/potassium-transporting ATPase subunit beta-1b [K01540]
eno3 (130071747): enolase 1/2/3 [K01689; EC 4.2.1.11]
eno1b (130087511): enolase 1/2/3 [K01689; EC 4.2.1.11]
eno2 (130090426): enolase 1/2/3 [K01689; EC 4.2.1.11]
eno1a (130102134): enolase 1/2/3 [K01689; EC 4.2.1.11]
fmn2a (130070610): formin-2 isoform X1 [K02184]
fmn2b (130079448): formin-2 isoform X1 [K02184]
daam2 (130085148): disheveled-associated activator of morphogenesis 2 isoform X1 [K04512]
daam1b (130097534): disheveled-associated activator of morphogenesis 1b isoform X1 [K04512]
daam1a (130101490): disheveled-associated activator of morphogenesis 1 isoform X1 [K04512]
thbs4a (130072491): thrombospondin 2/3/4/5 [K04659]
thbs3b (130087960): thrombospondin 2/3/4/5 [K04659]
thbs2a (130088285): thrombospondin 2/3/4/5 [K04659]
thbs3a (130100634): thrombospondin 2/3/4/5 [K04659]
comp (130100856): thrombospondin 2/3/4/5 [K04659]
thbs2b (130102791): thrombospondin 2/3/4/5 [K04659]
dcn (130071119): decorin [K04660]
lama1 (130078059): laminin, alpha 1/2 [K05637]
lama2 (130101407): laminin, alpha 1/2 [K05637]
actb1 (130091060): actin, cytoplasmic 1 [K05692]
actb2 (130095006): actin, cytoplasmic 2 [K05692]
vclb (130077177): vinculin b [K05700]
vcla (130089638): vinculin a isoform X1 [K05700]
fn1a (130078234): fibronectin 1a [K05717]
itgb1a (130072095): integrin beta-1a isoform X1 [K05719]
myl1 (130096640): myosin light chain 1, skeletal muscle isoform [K05738]
diaph2 (130103916): protein diaphanous homolog 2 [K05741]
diaph3 (130083579): protein diaphanous homolog 3 [K05745]
tnnc1a (130079545): troponin C type 1a (slow) isoform X1 [K05865]
sptbn5 (130069924): spectrin beta chain, non-erythrocytic 5 [K06115]
130069951: spectrin beta chain, non-erythrocytic 4-like isoform X1 [K06115]
sptbn1 (130077704): spectrin beta chain, non-erythrocytic 1 isoform X1 [K06115]
sptbn4a (130091918): spectrin beta chain, non-erythrocytic 4 [K06115]
col1a1a (130070332): collagen type I alpha [K06236]
col1a1b (130080626): collagen type I alpha [K06236]
col1a2 (130084324): collagen type I alpha [K06236]
col4a3 (130077904): collagen type IV alpha [K06237]
col4a4 (130077913): collagen type IV alpha [K06237]
col4a2 (130085840): collagen type IV alpha [K06237]
col4a1 (130085841): collagen type IV alpha [K06237]
col4a6 (130091189): collagen type IV alpha [K06237]
col4a5 (130091190): collagen type IV alpha [K06237]
col6a2 (130083562): collagen type VI alpha [K06238]
col6a1 (130083568): collagen type VI alpha [K06238]
130085068: collagen type VI alpha [K06238]
col6a3 (130085927): collagen type VI alpha [K06238]
col6a4a (130104394): collagen type VI alpha [K06238]
agrn (130102174): agrin [K06254]
hspg2 (130073070): basement membrane-specific heparan sulfate proteoglycan core protein [K06255]
dag1 (130093613): dystroglycan 1 [K06265]
tln1 (130069378): talin [K06271]
tln2b (130099330): talin [K06271]
tln2a (130101512): talin [K06271]
zyx (130070454): zyxin [K06273]
itga2b (130075278): integrin alpha-IIb [K06476]
itga1 (130087055): integrin alpha-1 [K06480]
itga2.2 (130087140): integrin alpha-2 [K06481]
itga3a (130075839): LOW QUALITY PROTEIN: integrin alpha-3 [K06482]
itga3b (130080551): integrin alpha-3b [K06482]
itga4 (130100277): integrin alpha-4 isoform X1 [K06483]
itga5 (130090497): integrin alpha-5 [K06484]
itga6b (130087858): integrin alpha-6b isoform X1 [K06485]
itga6a (130102875): integrin alpha-6 isoform X1 [K06485]
itga6l (130103924): integrin alpha-6 [K06485]
itgav (130076678): integrin alpha-V [K06487]
itgb3a (130075291): integrin beta-3a [K06493]
itgb3b (130088714): integrin beta-3b isoform X1 [K06493]
itgb4 (130091668): integrin beta-4 isoform X1 [K06525]
itga7 (130086285): integrin alpha-7 [K06583]
itga8 (130069276): integrin alpha-8 [K06584]
itga9 (130085084): integrin alpha-9 [K06585]
itga11b (130070519): integrin alpha-11 isoform X1 [K06587]
itga11a (130082984): integrin alpha-11a isoform X1 [K06587]
itgb5 (130085892): integrin beta-5 isoform X1 [K06588]
itgb6 (130086667): integrin beta-6 [K06589]
itgb7 (130087543): integrin beta-7 [K06590]
130077531: fibrillin 1 [K06825]
nid1a (130068997): nidogen (entactin) [K06826]
130076366: nidogen (entactin) [K06826]
nid2b (130096214): nidogen (entactin) [K06826]
nid2a (130101487): nidogen (entactin) [K06826]
dsg2l (130096010): desmoglein 2 [K07597]
dsg2.1 (130100808): desmoglein 2 [K07597]
dsc2l (130100831): desmocollin 2 [K07601]
vim (130084089): vimentin [K07606]
viml (130087198): vimentin like [K07606]
vimr1 (130088049): vimentin isoform X1 [K07606]
ngs (130069538): notochord granular surface isoform X1 [K07610]
desmb (130101218): desmin b [K07610]
lmnl3 (130069428): lamin L3 isoform X1 [K07611]
lmnb2 (130073559): lamin-B2 [K07611]
lmnb1 (130099745): lamin-B1 [K07611]
bgna (130091646): biglycan [K08118]
col9a1b (130075358): collagen type IX alpha [K08131]
col9a1c (130077353): collagen type IX alpha [K08131]
col9a2 (130084346): collagen type IX alpha [K08131]
col9a1a (130086660): collagen type IX alpha [K08131]
col9a3 (130094813): collagen type IX alpha [K08131]
capn3a (130080204): calpain-3 isoform X1 [K08573; EC 3.4.22.54]
ank2a (130071381): ankyrin-2 isoform X1 [K09255]
ank2b (130106266): ankyrin-2b isoform X1 [K09255]
ank3a (130070620): ankyrin-3 isoform X1 [K09259]
ank3b (130080514): ankyrin-3 isoform X1 [K09259]
csrp1a (130072935): cysteine and glycine-rich protein [K09377]
csrp2 (130080033): cysteine and glycine-rich protein [K09377]
csrp3 (130091275): cysteine and glycine-rich protein [K09377]
csrp1b (130104082): cysteine and glycine-rich protein [K09377]
jupa (130086637): junction plakoglobin [K10056]
jupb (130090412): junction plakoglobin [K10056]
myl2b (130091476): myosin, light chain 2b, regulatory, cardiac, slow [K10351]
myl2a (130101114): myosin regulatory light chain 2a [K10351]
myh10 (130101317): myosin-10 isoform X1 [K10352]
myh9a (130101318): myosin-9a isoform X1 [K10352]
myh11a (130101379): myosin-11a isoform X1 [K10352]
capza1b (130094532): F-actin-capping protein subunit alpha-1b [K10364]
capza1a (130104169): F-actin-capping protein subunit alpha-1a [K10364]
capzb (130072756): F-actin-capping protein subunit beta isoform X1 [K10365]
dmd (130097624): dystrophin isoform X1 [K10366]
tmod4 (130069271): tropomodulin-4 [K10370]
tmod2 (130089408): tropomodulin-2 [K10370]
tmod1 (130097650): tropomodulin-1 isoform X1 [K10370]
tnni1c (130071267): troponin I, skeletal, slow c [K10371]
tnni1a (130072941): troponin I, slow skeletal muscle [K10371]
tnni4a (130080010): LOW QUALITY PROTEIN: troponin I4a [K10371]
tnni4b.1 (130085390): LOW QUALITY PROTEIN: troponin I, slow skeletal muscle [K10371]
tnni4b.2 (130085391): troponin I4b, tandem duplicate 2 [K10371]
tnni1d (130092532): troponin I, skeletal, slow d [K10371]
tnni1b (130104131): troponin I type 1b (skeletal, slow) [K10371]
130104488: troponin I, cardiac muscle-like [K10371]
tnnt1 (130106249): troponin T, slow skeletal muscle isoform X1 [K10372]
tpm3 (130097402): tropomyosin alpha-3 chain isoform X1 [K10373]
tpm1 (130099331): tropomyosin alpha-1 chain isoform X1 [K10373]
tpma (130101538): tropomyosin alpha-1 chain [K10373]
tpm2 (130069380): tropomyosin beta chain isoform X1 [K10374]
tpm4a (130089315): tropomyosin 4a isoform X1 [K10375]
tpm4b (130105615): tropomyosin 4b isoform X1 [K10375]
dspa (130100787): desmoplakin-A isoform X1 [K10381]
wu:fi04e12 (130100830): desmoplakin-B isoform X1 [K10381]
plecb (130090576): plectin isoform X1 [K10388]
trim54 (130103176): tripartite motif-containing protein 54 [K10653]
trim55a (130070248): tripartite motif-containing protein 55a [K10654]
trim101 (130072889): tripartite motif containing 101 [K10654]
trim55b (130083952): tripartite motif-containing protein 55b isoform X1 [K10654]
trim63a (130069609): E3 ubiquitin-protein ligase TRIM63a [K10655; EC 2.3.2.27]
tnni2b.2 (130078266): troponin I type 2b (skeletal, fast), tandem duplicate 2 [K12043]
130078267: troponin I, fast skeletal muscle-like [K12043]
tnni2a.1 (130086043): troponin I type 2a (skeletal, fast), tandem duplicate 1 [K12043]
tnni2a.2 (130086044): troponin I type 2a (skeletal, fast), tandem duplicate 2 [K12043]
tnni2a.4 (130086045): troponin I type 2a (skeletal, fast), tandem duplicate 4 [K12043]
130086047: troponin I, fast skeletal muscle-like [K12043]
130086048: troponin I, fast skeletal muscle-like isoform X1 [K12043]
tnnt2a (130072929): troponin T type 2a (cardiac) [K12045]
tnnt2e (130080009): troponin T2e, cardiac isoform X1 [K12045]
tnnt2c (130089916): troponin T2c, cardiac [K12045]
tnnt2b (130104087): troponin T, cardiac muscle isoforms [K12045]
tnnt2d (130104411): troponin T2d, cardiac [K12045]
tnnt3a (130086036): troponin T type 3a (skeletal, fast) [K12046]
tnnt3b (130103610): troponin T type 3b (skeletal, fast) [K12046]
acta1a (130070062): actin alpha 1, skeletal muscle a [K12314]
actc1a (130075461): actin, alpha cardiac muscle 1a [K12314]
actc1b (130078682): actin, alpha cardiac muscle 1b [K12314]
acte1 (130085232): beta-actin-like protein 2 [K12314]
acta1b (130089681): actin alpha 1, skeletal muscle b [K12314]
actc2 (130096071): actin, alpha, cardiac muscle 2 [K12314]
mybpc1 (130072302): myosin-binding protein C, slow-type isoform X1 [K12557]
mybpc2b (130097000): myosin binding protein Cb [K12558]
sgcd (130095549): delta-sarcoglycan [K12563]
sgca (130080449): alpha-sarcoglycan [K12565]
sgcb (130091756): beta-sarcoglycan [K12566]
130100290: titin-like [K12567; EC 2.7.11.1]
ttn.2 (130100293): titin isoform X1 [K12567; EC 2.7.11.1]
mybpc3 (130083016): myosin-binding protein C, cardiac-type [K12568]
lmna (130097198): lamin [K12641]
pkp2 (130071134): plakophilin 2 [K12642]
myl4 (130070270): myosin light chain 4 [K12750]
cmlc1 (130071847): cardiac myosin light chain-1 [K12750]
zgc:163073 (130080574): myosin light chain 3, skeletal muscle isoform [K12750]
130089423: myosin light chain 4-like [K12750]
myl7 (130081877): myosin regulatory light chain 2, atrial isoform [K12754]
myl9a (130069850): myosin regulatory light polypeptide 9 [K12755]
myl9b (130072973): myosin regulatory light polypeptide 9b [K12755]
mylpfb (130087366): myosin regulatory light chain 2, skeletal muscle [K12758]
mylpfa (130088460): myosin regulatory light chain 2, skeletal muscle [K12758]
elna (130104225): elastin [K14211]
fhl1a (130077214): four and a half LIM domains protein 1 [K14365]
fhl1b (130082815): four and a half LIM domains protein 1 [K14365]
fhl2b (130069621): four and a half LIM domains protein 2 [K14380]
fhl2a (130085824): four and a half LIM domains protein 2 [K14380]
sdc2 (130076003): syndecan-2 [K16336]
130077479: syndecan-2-A-like [K16336]
sdc3 (130084200): syndecan 3 [K16337]
sdc4 (130104047): syndecan 4 [K16338]
130071834: thrombospondin 1 [K16857]
thbs1b (130075459): thrombospondin 1 [K16857]
fbln1 (130078139): fibulin 1/2 [K17307]
fbln2 (130085581): fibulin 1/2 [K17307]
130084143: obscurin-like isoform X1 [K17531; EC 2.7.11.1]
obscna (130086108): obscurin [K17531; EC 2.7.11.1]
myh7 (130070863): myosin-7 [K17751]
myh7l (130070864): myosin heavy chain 7-like [K17751]
myh6 (130082320): myosin-6 [K17751]
130096914: myosin-7-like [K17751]
130096916: myosin-7-like isoform X1 [K17751]
130096917: myosin-7-like [K17751]
130096918: myosin-7 isoform X1 [K17751]
130085895: nebulin [K18267]
syne1a (130091826): nesprin-1 [K19326]
sun1b (130069233): SUN domain-containing protein 1/2 [K19347]
sun1a (130080499): SUN domain-containing protein 1/2 [K19347]
sun2 (130104037): SUN domain-containing protein 1/2 [K19347]
lbr (130103072): Delta14-sterol reductase (lamin-B receptor) [K19532; EC 1.3.1.70]
130069411: collagen type V/XI/XXIV/XXVII, alpha [K19721]
col5a3b (130071852): collagen type V/XI/XXIV/XXVII, alpha [K19721]
col27a1b (130072035): collagen type V/XI/XXIV/XXVII, alpha [K19721]
col11a1a (130084042): collagen type V/XI/XXIV/XXVII, alpha [K19721]
col5a3a (130086520): collagen type V/XI/XXIV/XXVII, alpha [K19721]
col11a1b (130089595): collagen type V/XI/XXIV/XXVII, alpha [K19721]
si:dkey-61l1.4 (130089820): collagen type V/XI/XXIV/XXVII, alpha [K19721]
col5a2a (130100281): collagen type V/XI/XXIV/XXVII, alpha [K19721]
col5a2b (130101281): collagen type V/XI/XXIV/XXVII, alpha [K19721]
col11a2 (130102319): collagen type V/XI/XXIV/XXVII, alpha [K19721]
pdlim5a (130088186): PDZ and LIM domain protein 5/6/7 [K19867]
ldb3b (130088719): PDZ and LIM domain protein 5/6/7 [K19867]
ldb3a (130089129): PDZ and LIM domain protein 5/6/7 [K19867]
pdlim5b (130094894): PDZ and LIM domain protein 5/6/7 [K19867]
pdlim7 (130095650): PDZ and LIM domain protein 5/6/7 [K19867]
myot (130070711): myotilin [K19875]
tcap (130075235): telethonin [K19879]
zmp:0000000930 (130100697): telethonin [K19879]
actn2b (130070661): alpha-actinin-2b isoform X1 [K21073]
130079620: alpha-actinin-2-like isoform X1 [K21073]
actn3b (130081743): alpha-actinin-3b [K21073]
actn3a (130095286): alpha-actinin-3a [K21073]
ankrd1b (130086860): ankyrin repeat domain-containing protein 1 [K21433]
ankrd1a (130097437): ankyrin repeat domain-containing protein 1 [K21433]
130090934: nesprin-3 [K21761]
syne3 (130101434): nesprin-3 [K21761]
mypn (130069000): myopalladin [K22028]
lmod3 (130070802): leiomodin-3 [K22030]
lmod2b (130080052): leiomodin-2 isoform X1 [K22030]
lmod1b (130085642): leiomodin-1 [K22030]
lmod2a (130105751): LOW QUALITY PROTEIN: leiomodin-2a [K22030]
sspn (130094773): sarcospan [K22194]
130099783: fibrillin 2/3 [K23342]
pdlim3b (130071435): PDZ and LIM domain protein 1/2/3/4 [K23353]
pdlim2 (130081949): PDZ and LIM domain protein 1/2/3/4 [K23353]
pdlim3a (130089483): PDZ and LIM domain protein 1/2/3/4 [K23353]
pdlim1 (130089627): PDZ and LIM domain protein 1/2/3/4 [K23353]
pdlim4 (130096841): PDZ and LIM domain protein 1/2/3/4 [K23353]
sptbn2 (130072648): spectrin family protein isoform X1 [K23932]
fmnl1a (130076077): formin-like protein 1 isoform X1 [K23957]
fmnl1b (130084192): formin-like protein 1 [K23957]
fmnl2a (130086095): formin-like protein 2 isoform X1 [K23957]
fmnl2b (130101263): formin-like protein 2 isoform X1 [K23957]
fmnl3 (130102112): formin-like protein 3 isoform X1 [K23957]
inf2 (130085682): inverted formin-2 isoform X1 [K23958]
snta1 (130077343): alpha-syntrophin [K24063]
sntb1 (130070120): beta-syntrophin [K24064]
sntb2 (130080402): beta-syntrophin [K24064]
130075622: synaptopodin-2 [K24066]
130070178: myosin heavy chain, fast skeletal muscle-like [K24220]
130072685: myosin heavy chain, fast skeletal muscle [K24220]
130072742: myosin heavy chain, fast skeletal muscle-like [K24220]
myh7bb (130081702): myosin-7 isoform X1 [K24220]
myh7ba (130085532): myosin, heavy chain 7B, cardiac muscle, beta a [K24220]
130087523: myosin heavy chain, fast skeletal muscle-like [K24220]
130087609: myosin heavy chain, fast skeletal muscle-like [K24220]
130101609: myosin heavy chain, fast skeletal muscle-like [K24220]
130101610: myosin heavy chain, fast skeletal muscle-like [K24220]
130101611: myosin heavy chain, fast skeletal muscle-like [K24220]
130101612: myosin heavy chain, fast skeletal muscle-like [K24220]
130101623: myosin heavy chain, fast skeletal muscle-like [K24220]
130101629: myosin heavy chain, fast skeletal muscle-like [K24220]
130101637: myosin heavy chain, fast skeletal muscle-like [K24220]
fhl3a (130073493): four and a half LIM domains protein 3 [K24414]
nrap (130102811): nebulin-related-anchoring protein [K24421]
mybpha (130073016): myosin-binding protein H [K24494]
mybphb (130104123): myosin-binding protein H [K24494]
myom2b (130084197): myomesin [K24495]
myom2a (130086658): myomesin [K24495]
myom1b (130090466): myomesin [K24495]
myom3 (130091500): myomesin [K24495]
myom1a (130101685): myomesin [K24495]
nebl (130070922): nebulette [K25865]
130078835: nebulin-like [K25865]
myoz2a (130075631): myozenin-2a [K26050]
myoz1b (130088720): myozenin-1b [K26050]
myoz1a (130089145): myozenin-1a [K26050]
130095399: myozenin-2 [K26050]
myoz2b (130099417): myozenin-2b isoform X1 [K26050]
dtna (130084140): dystrobrevin alpha [K26998]
sgce (130084322): epsilon-sarcoglycan [K27061]
130071394: zeta-sarcoglycan [K27062]
xirp1 (130070909): xin actin-binding repeat-containing protein [K27381]
xirp2a (130101354): xin actin-binding repeat-containing protein [K27381]
xirp2b (130105451): xin actin-binding repeat-containing protein [K27381]
ckma (130072655): creatine kinase M-type [K27382; EC 2.7.3.2]
ckmb (130096751): creatine kinase M-type [K27382; EC 2.7.3.2]
zgc:172076 (130101988): creatine kinase M-type [K27382; EC 2.7.3.2]
flncb (130069557): filamin-C isoform X1 [K27393]
flnca (130080327): filamin-C isoform X1 [K27393]
130072738: transmembrane protein 43 [K27488]
